Organism: Bradyrhizobium betae. Proteins placed by automatic annotation (unreviewed entries).

Sub-pathway: 2-amino-4-hydroxy-6-hydroxymethyl-7,8-dihydropteridine diphosphate from 7,8-dihydroneopterin triphosphate
Step 3 of 4: dihydroneopterin aldolase (EC 4.1.2.25). Genes: B5V03_08975 (A0A4Q1VHJ2)
  7,8-dihydroneopterin = 6-hydroxymethyl-7,8-dihydropterin + glycolaldehyde [RHEA:10540]

Sub-pathway: 7,8-dihydrofolate from 2-amino-4-hydroxy-6-hydroxymethyl-7,8-dihydropteridine diphosphate and 4-aminobenzoate
Step 1 of 2: dihydropteroate synthase (EC 2.5.1.15). Genes: B5V03_08980 (A0A4Q1VCU4)
  (7,8-dihydropterin-6-yl)methyl diphosphate + 4-aminobenzoate = 7,8-dihydropteroate + diphosphate [RHEA:19949]
Step 2 of 2: tetrahydrofolate synthase (EC 6.3.2.17); dihydrofolate synthase (EC 6.3.2.12). Genes: B5V03_11970 (A0A4Q1VBP0)
  (6S)-5,6,7,8-tetrahydrofolyl-(gamma-L-Glu)(n) + L-glutamate + ATP = (6S)-5,6,7,8-tetrahydrofolyl-(gamma-L-Glu)(n+1) + ADP + phosphate + H(+) [RHEA:10580]
  7,8-dihydropteroate + L-glutamate + ATP = 7,8-dihydrofolate + ADP + phosphate + H(+) [RHEA:23584]
  10-formyltetrahydrofolyl-(gamma-L-Glu)(n) + L-glutamate + ATP = 10-formyltetrahydrofolyl-(gamma-L-Glu)(n+1) + ADP + phosphate + H(+) [RHEA:51904]
  (6R)-5,10-methylenetetrahydrofolyl-(gamma-L-Glu)(n) + L-glutamate + ATP = (6R)-5,10-methylenetetrahydrofolyl-(gamma-L-Glu)(n+1) + ADP + phosphate + H(+) [RHEA:51912]

Sub-pathway: 5,6,7,8-tetrahydrofolate from 7,8-dihydrofolate
Step 1 of 1: dihydrofolate reductase (EC 1.5.1.3). Genes: B5V03_21890 (A0A4Q1UZ14)
  (6S)-5,6,7,8-tetrahydrofolate + NADP(+) = 7,8-dihydrofolate + NADPH + H(+) [RHEA:15009]

Not placed at a step:
Other members. Genes: B5V03_08970 (A0A4Q1VFB8)

Pathway: tetrahydrofolate biosynthesis (cofactor biosynthesis) in Bradyrhizobium betae.
